# Vesicle trafficking > ER export trafficking > Coat protein II (COPII) coatomer machinery > coat protein complex > scaffolding component Sec13

Organism: Eragrostis curvula
Source: MapMan bin assignment (PLAZA 5.0)

Genes assigned to this bin (1):
- EJB05_32586

Identifier: 22.1.1.1.1
Parent bin: Vesicle trafficking > ER export trafficking > Coat protein II (COPII) coatomer machinery > coat protein complex
